Organism: Tarenaya hassleriana
Source: MapMan bin assignment (PLAZA 5.0)

Genes assigned to this bin (13):
THA.LOC104806004, THA.LOC104806493, THA.LOC104802161, THA.LOC104826629, THA.LOC104812797, THA.LOC104798377, THA.LOC104811667, THA.LOC104824532, THA.LOC104805295, THA.LOC104820832, THA.LOC104808844, THA.LOC104804477, THA.LOC104824225

MapMan bin: RNA biosynthesis > transcriptional regulation > NF-Y transcription factor complex > component NF-YB
Identifier: 15.5.49.2
Parent bin: RNA biosynthesis > transcriptional regulation > NF-Y transcription factor complex
